7,8-dihydroneopterin triphosphate biosynthesis in Nocardioides zeae

Class: Cofactor biosynthesis. Proteins placed by automatic annotation (unreviewed entries).

Sub-pathway: 7,8-dihydroneopterin triphosphate from GTP
Step 1 of 1: GTP cyclohydrolase I (EC 3.5.4.16). Genes: folE (G3T38_04565, A0A6P0HIT1)
  GTP + H2O = 7,8-dihydroneopterin 3'-triphosphate + formate + H(+) [RHEA:17473]
